# Ascorbate and aldarate metabolism - Rhodovulum sp. P5
KEGG pathway rhc00053
Organism: Rhodovulum sp. P5 (Prokaryotes > Bacteria > Alphaproteobacteria > Rhodovulum)
Derived from the reference map by orthology, which does not show that the pathway is active here.
Class: Metabolism > Carbohydrate metabolism

[UDP-GlcA/GalA biosynthesis, UDP-Glc => UDP-GlcA => UDP-GalA (module M00999, complete in this genome)]
1. UDP-glucose => UDP-glucuronate. UDP-glucose + H2O + 2 NAD+ <=> UDP-glucuronate + 2 NADH + 2 H+ (R00286, EC 1.1.1.22). Catalysed by UDPglucose 6-dehydrogenase: RGUI_3220.
2. UDP-glucuronate <=> UDP-D-galacturonate (R01385, EC 5.1.3.6). Catalysed by UDP-glucuronate 4-epimerase: RGUI_3623.

[Further reactions]
D-Glucuronolactone <=> D-Glucarate. D-Glucuronolactone + NAD+ + 2 H2O <=> D-Glucarate + NADH + H+ (R02957, EC 1.2.1.3). Catalysed by aldehyde dehydrogenase (NAD+): RGUI_0497, RGUI_2379, RGUI_3724, RGUI_4280.
2,5-Dioxopentanoate <=> 2-Oxoglutarate. 2,5-Dioxopentanoate + NADP+ + H2O <=> 2-Oxoglutarate + NADPH + H+ (R00264, EC 1.2.1.26, 1.2.1.3). Catalysed by aldehyde dehydrogenase (NAD+): RGUI_0497, RGUI_2379, RGUI_3724, RGUI_4280; 2,5-dioxopentanoate dehydrogenase: RGUI_2119.
2-Dehydro-3-deoxy-L-arabinonate <=> 2,5-Dioxopentanoate. 2-Dehydro-3-deoxy-L-arabinonate <=> 2,5-Dioxopentanoate + H2O (R02278, EC 4.2.1.43). Catalysed by 2-keto-3-deoxy-L-arabinonate dehydratase: RGUI_3959.
D-Galacturonate => D-Galactaro-1,5-lactone. D-Galacturonate + NAD+ <=> D-Galactaro-1,5-lactone + NADH + H+ (R10841, EC 1.1.1.203). Catalysed by uronate dehydrogenase: RGUI_3939.
D-Galactaro-1,4-lactone <=> 5-Dehydro-4-deoxy-D-glucarate (R10847, EC 5.5.1.27). Catalysed by D-galactarolactone cycloisomerase: RGUI_3938.

[Modules complete in this genome]
UDP-GlcA/GalA biosynthesis, UDP-Glc => UDP-GlcA => UDP-GalA (M00999)
